Glyoxylate and dicarboxylate metabolism in Lelliottia amnigena
Subsystem of Lelliottia_amnigena_S32_bc32__testmultiplegenomes_RAST_fbamodel_SEED_model (TheMEMOLab/SalmonMicrobialGenomeAtlas_SMGA), a genome-scale metabolic model of Lelliottia amnigena. It holds 10 reactions and 29 genes.
The model file names no subsystems; reactions are grouped by the subsystem or pathway that their identifiers have in BiGG, VMH, KEGG or MetaCyc, so a group may be only a fragment of its pathway.

1. isocitrate glyoxylate lyase succinate forming (rxn00336_c0), EC 4.1.3.1
   Isocitrate -> Succinate + Glyoxalate  (cytosol_0)
   Genes: Lelliottia_amnigena_S32_bc32__testmultiplegenomes.RAST.CDS.2303 or Lelliottia_amnigena_S32_bc32__testmultiplegenomes.RAST.CDS.2302

2. Glycolate:NAD+ oxidoreductase (rxn00512_c0), EC 1.1.1.26, 1.1.1.29, 1.1.99.14
   NADH + Glyoxalate + H+ -> NAD + Glycolate  (cytosol_0)
   Genes: Lelliottia_amnigena_S32_bc32__testmultiplegenomes.RAST.CDS.732

3. 4 hydroxy 2 oxoglutarate glyoxylate lyase pyruvate forming (rxn00328_c0), EC 4.1.3.16, 4.1.3.42
   4-Hydroxy-2-oxoglutarate <-> Pyruvate + Glyoxalate  (cytosol_0)
   Genes: Lelliottia_amnigena_S32_bc32__testmultiplegenomes.RAST.CDS.5093 and Lelliottia_amnigena_S32_bc32__testmultiplegenomes.RAST.CDS.5093

4. hydrogen-peroxide:hydrogen-peroxide oxidoreductase (rxn00006_c0), EC 1.11.1.21, 1.11.1.6
   2 H2O + O2 -> 2 H2O2  (cytosol_0)
   Genes: Lelliottia_amnigena_S32_bc32__testmultiplegenomes.RAST.CDS.2792 or Lelliottia_amnigena_S32_bc32__testmultiplegenomes.RAST.CDS.497

5. Glycerate NAD plus oxidoreductase (rxn01280_c0), EC 1.1.1.60
   NAD + Glycerate <-> NADH + H+ + Tartronate semialdehyde  (cytosol_0)
   Genes: Lelliottia_amnigena_S32_bc32__testmultiplegenomes.RAST.CDS.3432

6. Glycerate NADP plus oxidoreductase (rxn01281_c0), EC 1.1.1.60
   NADP + Glycerate <-> NADPH + H+ + Tartronate semialdehyde  (cytosol_0)
   Genes: Lelliottia_amnigena_S32_bc32__testmultiplegenomes.RAST.CDS.3432

7. glycolaldehyde:NAD+ oxidoreductase (rxn00979_c0), EC 1.2.1.21
   H2O + NAD + Glycolaldehyde -> NADH + 2 H+ + Glycolate  (cytosol_0)
   Genes: Lelliottia_amnigena_S32_bc32__testmultiplegenomes.RAST.CDS.6 or Lelliottia_amnigena_S32_bc32__testmultiplegenomes.RAST.CDS.5

8. 10-Formyltetrahydrofolate amidohydrolase (rxn00691_c0), EC 3.5.1.10
   H2O + 10-Formyltetrahydrofolate -> Formate + H+ + Tetrahydrofolate  (cytosol_0)
   Genes: Lelliottia_amnigena_S32_bc32__testmultiplegenomes.RAST.CDS.5232

9. Formate:NAD+ oxidoreductase (rxn00371_c0), EC 1.17.1.9, 1.2.1.2
   NAD + Formate -> NADH + CO2  (cytosol_0)
   Genes: (Lelliottia_amnigena_S32_bc32__testmultiplegenomes.RAST.CDS.5625 or Lelliottia_amnigena_S32_bc32__testmultiplegenomes.RAST.CDS.418 or Lelliottia_amnigena_S32_bc32__testmultiplegenomes.RAST.CDS.417) or Lelliottia_amnigena_S32_bc32__testmultiplegenomes.RAST.CDS.2715 or (Lelliottia_amnigena_S32_bc32__testmultiplegenomes.RAST.CDS.5622 or Lelliottia_amnigena_S32_bc32__testmultiplegenomes.RAST.CDS.5621 or Lelliottia_amnigena_S32_bc32__testmultiplegenomes.RAST.CDS.5623) or (Lelliottia_amnigena_S32_bc32__testmultiplegenomes.RAST.CDS.5182 or Lelliottia_amnigena_S32_bc32__testmultiplegenomes.RAST.CDS.5181) or (Lelliottia_amnigena_S32_bc32__testmultiplegenomes.RAST.CDS.421 or Lelliottia_amnigena_S32_bc32__testmultiplegenomes.RAST.CDS.2718 or Lelliottia_amnigena_S32_bc32__testmultiplegenomes.RAST.CDS.2719 or Lelliottia_amnigena_S32_bc32__testmultiplegenomes.RAST.CDS.2717 or Lelliottia_amnigena_S32_bc32__testmultiplegenomes.RAST.CDS.420 or Lelliottia_amnigena_S32_bc32__testmultiplegenomes.RAST.CDS.422) or (Lelliottia_amnigena_S32_bc32__testmultiplegenomes.RAST.CDS.419 or Lelliottia_amnigena_S32_bc32__testmultiplegenomes.RAST.CDS.5624) or Lelliottia_amnigena_S32_bc32__testmultiplegenomes.RAST.CDS.2716

10. 2-Phosphoglycolate phosphohydrolase (rxn00980_c0), EC 3.1.3.18
   H2O + 2-Phosphoglycolate -> Phosphate + Glycolate  (cytosol_0)
   Genes: Lelliottia_amnigena_S32_bc32__testmultiplegenomes.RAST.CDS.3144

Genes: Lelliottia_amnigena_S32_bc32__testmultiplegenomes.RAST.CDS.2303, Lelliottia_amnigena_S32_bc32__testmultiplegenomes.RAST.CDS.2302, Lelliottia_amnigena_S32_bc32__testmultiplegenomes.RAST.CDS.732, Lelliottia_amnigena_S32_bc32__testmultiplegenomes.RAST.CDS.2792, Lelliottia_amnigena_S32_bc32__testmultiplegenomes.RAST.CDS.497, Lelliottia_amnigena_S32_bc32__testmultiplegenomes.RAST.CDS.5625, Lelliottia_amnigena_S32_bc32__testmultiplegenomes.RAST.CDS.418, Lelliottia_amnigena_S32_bc32__testmultiplegenomes.RAST.CDS.417, Lelliottia_amnigena_S32_bc32__testmultiplegenomes.RAST.CDS.2715, Lelliottia_amnigena_S32_bc32__testmultiplegenomes.RAST.CDS.5622, Lelliottia_amnigena_S32_bc32__testmultiplegenomes.RAST.CDS.5621, Lelliottia_amnigena_S32_bc32__testmultiplegenomes.RAST.CDS.5623, Lelliottia_amnigena_S32_bc32__testmultiplegenomes.RAST.CDS.5182, Lelliottia_amnigena_S32_bc32__testmultiplegenomes.RAST.CDS.5181, Lelliottia_amnigena_S32_bc32__testmultiplegenomes.RAST.CDS.421, Lelliottia_amnigena_S32_bc32__testmultiplegenomes.RAST.CDS.2718, Lelliottia_amnigena_S32_bc32__testmultiplegenomes.RAST.CDS.2719, Lelliottia_amnigena_S32_bc32__testmultiplegenomes.RAST.CDS.2717, Lelliottia_amnigena_S32_bc32__testmultiplegenomes.RAST.CDS.420, Lelliottia_amnigena_S32_bc32__testmultiplegenomes.RAST.CDS.422, Lelliottia_amnigena_S32_bc32__testmultiplegenomes.RAST.CDS.419, Lelliottia_amnigena_S32_bc32__testmultiplegenomes.RAST.CDS.5624, Lelliottia_amnigena_S32_bc32__testmultiplegenomes.RAST.CDS.2716, Lelliottia_amnigena_S32_bc32__testmultiplegenomes.RAST.CDS.3432, Lelliottia_amnigena_S32_bc32__testmultiplegenomes.RAST.CDS.6, Lelliottia_amnigena_S32_bc32__testmultiplegenomes.RAST.CDS.5, Lelliottia_amnigena_S32_bc32__testmultiplegenomes.RAST.CDS.5093, Lelliottia_amnigena_S32_bc32__testmultiplegenomes.RAST.CDS.5232, Lelliottia_amnigena_S32_bc32__testmultiplegenomes.RAST.CDS.3144